Peptidoglycan biosynthesis - Streptococcus infantarius subsp. infantarius
KEGG pathway sif00550
Organism: Streptococcus infantarius subsp. infantarius (Prokaryotes > Bacteria > Bacilli > Streptococcus)
Derived from the reference map by orthology, which does not show that the pathway is active here.
Class: Metabolism > Glycan biosynthesis and metabolism

Reactions
- UDP-N-acetyl-alpha-D-glucosamine => UDP-N-acetyl-3-(1-carboxyvinyl)-D-glucosamine. Phosphoenolpyruvate + UDP-N-acetyl-alpha-D-glucosamine <=> UDP-N-acetyl-3-(1-carboxyvinyl)-D-glucosamine + Orthophosphate (R00660, EC 2.5.1.7). Catalysed by UDP-N-acetylglucosamine 1-carboxyvinyltransferase: murAB (Sinf_0601), murAA (Sinf_0620).
- UDP-N-acetyl-3-(1-carboxyvinyl)-D-glucosamine => UDP-N-acetylmuramate. UDP-N-acetylmuramate + NAD+ <=> UDP-N-acetyl-3-(1-carboxyvinyl)-D-glucosamine + NADH + H+ (R03191, EC 1.3.1.98). Catalysed by UDP-N-acetylmuramate dehydrogenase: murB (Sinf_1062).
- UDP-N-acetylmuramate => UDP-N-acetylmuramoyl-L-alanine. ATP + UDP-N-acetylmuramate + L-Alanine <=> ADP + Orthophosphate + UDP-N-acetylmuramoyl-L-alanine (R03193, EC 6.3.2.8). Catalysed by UDP-N-acetylmuramate--alanine ligase: murC (Sinf_1549).
- UDP-N-acetylmuramoyl-L-alanine => UDP-N-acetylmuramoyl-L-alanyl-D-glutamate. ATP + UDP-N-acetylmuramoyl-L-alanine + D-Glutamate <=> ADP + Orthophosphate + UDP-N-acetylmuramoyl-L-alanyl-D-glutamate (R02783, EC 6.3.2.9). Catalysed by UDP-N-acetylmuramoylalanine--D-glutamate ligase: murD (Sinf_0475).
- UDP-N-acetylmuramoyl-L-alanyl-D-glutamate => UDP-N-acetylmuramoyl-L-alanyl-gamma-D-glutamyl-L-lysine. ATP + UDP-N-acetylmuramoyl-L-alanyl-D-glutamate + L-Lysine <=> ADP + Orthophosphate + UDP-N-acetylmuramoyl-L-alanyl-gamma-D-glutamyl-L-lysine (R02786, EC 6.3.2.7). Catalysed by UDP-N-acetylmuramoyl-L-alanyl-D-glutamate-L-lysine ligase: murE (Sinf_1499).
- UDP-N-acetylmuramoyl-L-alanyl-gamma-D-glutamyl-L-lysine + D-Alanyl-D-alanine => UDPMurNAc(oyl-L-Ala-D-gamma-Glu-L-Lys-D-Ala-D-Ala). ATP + UDP-N-acetylmuramoyl-L-alanyl-gamma-D-glutamyl-L-lysine + D-Alanyl-D-alanine <=> ADP + Orthophosphate + UDPMurNAc(oyl-L-Ala-D-gamma-Glu-L-Lys-D-Ala-D-Ala) (R04573, EC 6.3.2.10). Catalysed by UDP-N-acetylmuramoyl-tripeptide--D-alanyl-D-alanine ligase: murF (Sinf_0534).
- UDPMurNAc(oyl-L-Ala-D-gamma-Glu-L-Lys-D-Ala-D-Ala) + di-trans,poly-cis-Undecaprenyl phosphate => MurAc(oyl-L-Ala-D-gamma-Glu-L-Lys-D-Ala-D-Ala)-diphospho-undecaprenol. UDPMurNAc(oyl-L-Ala-D-gamma-Glu-L-Lys-D-Ala-D-Ala) + di-trans,poly-cis-Undecaprenyl phosphate <=> UMP + MurAc(oyl-L-Ala-D-gamma-Glu-L-Lys-D-Ala-D-Ala)-diphospho-undecaprenol (R05629, EC 2.7.8.13). Catalysed by phospho-N-acetylmuramoyl-pentapeptide-transferase: mraY (Sinf_0380).
- MurAc(oyl-L-Ala-D-gamma-Glu-L-Lys-D-Ala-D-Ala)-diphospho-undecaprenol => Undecaprenyl-diphospho-N-acetylmuramoyl-(N-acetylglucosamine)-L-alanyl-gamma-D-glutamyl-L-lysyl-D-alanyl-D-alanine. MurAc(oyl-L-Ala-D-gamma-Glu-L-Lys-D-Ala-D-Ala)-diphospho-undecaprenol + UDP-N-acetyl-alpha-D-glucosamine <=> Undecaprenyl-diphospho-N-acetylmuramoyl-(N-acetylglucosamine)-L-alanyl-gamma-D-glutamyl-L-lysyl-D-alanyl-D-alanine + UDP (R05662, EC 2.4.1.227). Catalysed by UDP-N-acetylglucosamine--N-acetylmuramyl-(pentapeptide) pyrophosphoryl-undecaprenol N-acetylglucosamine transferase: murG (Sinf_0476).
- Undecaprenyl-diphospho-N-acetylmuramoyl-(N-acetylglucosamine)-L-alanyl-gamma-D-glutamyl-L-lysyl-D-alanyl-D-alanine => Undecaprenyl-diphospho-N-acetylmuramoyl-(N-acetylglucosamine)-L-alanyl-D-isoglutaminyl-L-lysyl-D-alanyl-D-alanine. ATP + Undecaprenyl-diphospho-N-acetylmuramoyl-(N-acetylglucosamine)-L-alanyl-gamma-D-glutamyl-L-lysyl-D-alanyl-D-alanine + Ammonia <=> ADP + Orthophosphate + Undecaprenyl-diphospho-N-acetylmuramoyl-(N-acetylglucosamine)-L-alanyl-D-isoglutaminyl-L-lysyl-D-alanyl-D-alanine (R05030, EC 6.3.5.13). Catalysed by lipid II isoglutaminyl synthase (glutamine-hydrolysing): Sinf_1265; lipid II isoglutaminyl synthase (glutamine-hydrolysing): Sinf_1264.
- Undecaprenyl-diphospho-N-acetylmuramoyl-(N-acetylglucosamine)-L-alanyl-gamma-D-glutamyl-L-lysyl-D-alanyl-D-alanine => Undecaprenyl-diphospho-N-acetylmuramoyl-(N-acetylglucosamine)-L-alanyl-gamma-D-glutamyl-L-lysyl-(L-alanyl)-D-alanyl-D-alanine. L-Alanyl-tRNA + Undecaprenyl-diphospho-N-acetylmuramoyl-(N-acetylglucosamine)-L-alanyl-gamma-D-glutamyl-L-lysyl-D-alanyl-D-alanine <=> tRNA(Ala) + Undecaprenyl-diphospho-N-acetylmuramoyl-(N-acetylglucosamine)-L-alanyl-gamma-D-glutamyl-L-lysyl-(L-alanyl)-D-alanyl-D-alanine (R08779, EC 2.3.2.10). Catalysed by serine/alanine adding enzyme: Sinf_1329.
- Undecaprenyl-diphospho-N-acetylmuramoyl-(N-acetylglucosamine)-L-alanyl-gamma-D-glutamyl-L-lysyl-(L-alanyl)-D-alanyl-D-alanine => Undecaprenyl-diphospho-N-acetylmuramoyl-(N-acetylglucosamine)-L-alanyl-gamma-D-glutamyl-L-lysyl-(L-alanyl-L-alanyl)-D-alanyl-D-alanine. L-Alanyl-tRNA + Undecaprenyl-diphospho-N-acetylmuramoyl-(N-acetylglucosamine)-L-alanyl-gamma-D-glutamyl-L-lysyl-(L-alanyl)-D-alanyl-D-alanine <=> tRNA(Ala) + Undecaprenyl-diphospho-N-acetylmuramoyl-(N-acetylglucosamine)-L-alanyl-gamma-D-glutamyl-L-lysyl-(L-alanyl-L-alanyl)-D-alanyl-D-alanine (R08780, EC 2.3.2.-). Catalysed by alanine adding enzyme: Sinf_1330, fibB (Sinf_1467).
- UDP-N-acetylmuramoyl-L-alanyl-gamma-D-glutamyl-meso-2,6-diaminopimelate + D-Alanyl-D-alanine => UDP-N-acetylmuramoyl-L-alanyl-D-glutamyl-6-carboxy-L-lysyl-D-alanyl-D-alanine. ATP + UDP-N-acetylmuramoyl-L-alanyl-gamma-D-glutamyl-meso-2,6-diaminopimelate + D-Alanyl-D-alanine <=> ADP + Orthophosphate + UDP-N-acetylmuramoyl-L-alanyl-D-glutamyl-6-carboxy-L-lysyl-D-alanyl-D-alanine (R04617, EC 6.3.2.10). Catalysed by UDP-N-acetylmuramoyl-tripeptide--D-alanyl-D-alanine ligase: murF.
- UDP-N-acetylmuramoyl-L-alanyl-D-glutamyl-6-carboxy-L-lysyl-D-alanyl-D-alanine + di-trans,poly-cis-Undecaprenyl phosphate => Undecaprenyl-diphospho-N-acetylmuramoyl-L-alanyl-D-glutamyl-meso-2,6-diaminopimeloyl-D-alanyl-D-alanine. UDP-N-acetylmuramoyl-L-alanyl-D-glutamyl-6-carboxy-L-lysyl-D-alanyl-D-alanine + di-trans,poly-cis-Undecaprenyl phosphate <=> UMP + Undecaprenyl-diphospho-N-acetylmuramoyl-L-alanyl-D-glutamyl-meso-2,6-diaminopimeloyl-D-alanyl-D-alanine (R05630, EC 2.7.8.13). Catalysed by phospho-N-acetylmuramoyl-pentapeptide-transferase: mraY.
- Undecaprenyl-diphospho-N-acetylmuramoyl-L-alanyl-D-glutamyl-meso-2,6-diaminopimeloyl-D-alanyl-D-alanine => Undecaprenyl-diphospho-N-acetylmuramoyl-(N-acetylglucosamine)-L-alanyl-D-glutamyl-meso-2,6-diaminopimeloyl-D-alanyl-D-alanine. Undecaprenyl-diphospho-N-acetylmuramoyl-L-alanyl-D-glutamyl-meso-2,6-diaminopimeloyl-D-alanyl-D-alanine + UDP-N-acetyl-alpha-D-glucosamine <=> Undecaprenyl-diphospho-N-acetylmuramoyl-(N-acetylglucosamine)-L-alanyl-D-glutamyl-meso-2,6-diaminopimeloyl-D-alanyl-D-alanine + UDP (R05032, EC 2.4.1.227). Catalysed by UDP-N-acetylglucosamine--N-acetylmuramyl-(pentapeptide) pyrophosphoryl-undecaprenol N-acetylglucosamine transferase: murG.
- UDP-N-acetyl-3-(1-carboxyvinyl)-D-glucosamine => UDP-N-acetylmuramate. UDP-N-acetylmuramate + NADP+ <=> UDP-N-acetyl-3-(1-carboxyvinyl)-D-glucosamine + NADPH + H+ (R03192, EC 1.3.1.98). Catalysed by UDP-N-acetylmuramate dehydrogenase: murB.
- D-Alanine <=> D-Alanyl-D-alanine. ATP + 2 D-Alanine <=> ADP + Orthophosphate + D-Alanyl-D-alanine (R01150, EC 6.3.2.4). Catalysed by D-alanine-D-alanine ligase: ddl (Sinf_0531).
- di-trans,poly-cis-Undecaprenol => di-trans,poly-cis-Undecaprenyl phosphate. ATP + di-trans,poly-cis-Undecaprenol <=> ADP + di-trans,poly-cis-Undecaprenyl phosphate (R05626, EC 2.7.1.66). Catalysed by undecaprenol kinase: dgk (Sinf_1441).
- trans,trans-Farnesyl diphosphate => di-trans,poly-cis-Undecaprenyl diphosphate. trans,trans-Farnesyl diphosphate + 8 Isopentenyl diphosphate <=> di-trans,poly-cis-Undecaprenyl diphosphate + 8 Diphosphate (R06447, EC 2.5.1.31). Catalysed by undecaprenyl diphosphate synthase: uppS (Sinf_0211).
- di-trans,poly-cis-Undecaprenyl diphosphate => di-trans,poly-cis-Undecaprenyl phosphate. di-trans,poly-cis-Undecaprenyl diphosphate + H2O <=> di-trans,poly-cis-Undecaprenyl phosphate + Orthophosphate (R05627, EC 3.6.1.27). Catalysed by undecaprenyl-diphosphatase: uppP (Sinf_0296); undecaprenyl-diphosphatase: Sinf_1524.

Other genes on the map
- pbp2b (Sinf_0526): penicillin-binding protein 2B [K00687]
- ftsW (Sinf_1333): cell-division protein FtsW [K03588; EC 2.4.99.28]
- Sinf_0093: penicillin-binding protein 1B [K03693]
- ponA (Sinf_0389): penicillin-binding proteins 1A [K05366; EC 2.4.99.28, 3.4.16.4]
- rodA (Sinf_1286): rod shape-determining protein RodA, putative [K05837; EC 2.4.99.28]
- dacA (Sinf_0304): penicillin-binding protein5, D-alanyl-D-alanine carboxy peptidase [K07258; EC 3.4.16.4]
- Sinf_0266: D-alanyl-D-alanine carboxypeptidase [K07260; EC 3.4.17.14]
- pbpB (Sinf_0379): penicillin-binding protein 2X [K12556]
